Organism: Pisum sativum
Source: MapMan bin assignment (PLAZA 5.0)

Genes assigned to this bin (1):
- Psat0s3070g0040

MapMan bin: RNA processing > RNA modification > N6-threonylcarbamoylation > mitochondrial tRNA threonylcarbamoyl transferase
Identifier: 16.5.2.3
Parent bin: RNA processing > RNA modification > N6-threonylcarbamoylation
